MapMan bin: Photosynthesis > photophosphorylation > chlororespiration > NADH dehydrogenase-like (NDH) complex > lumen subcomplex L
Species: Setaria viridis
Database: MapMan bin assignment (PLAZA 5.0)
Identifier: 1.1.8.1.4
Parent bin: Photosynthesis > photophosphorylation > chlororespiration > NADH dehydrogenase-like (NDH) complex
Child terms with annotated genes: Photosynthesis > photophosphorylation > chlororespiration > NADH dehydrogenase-like (NDH) complex > lumen subcomplex L > component PnsL1 (1); Photosynthesis > photophosphorylation > chlororespiration > NADH dehydrogenase-like (NDH) complex > lumen subcomplex L > component PnsL2/PQL1 (1); Photosynthesis > photophosphorylation > chlororespiration > NADH dehydrogenase-like (NDH) complex > lumen subcomplex L > component PnsL3/PQL2 (1); Photosynthesis > photophosphorylation > chlororespiration > NADH dehydrogenase-like (NDH) complex > lumen subcomplex L > component PnsL4 (1); Photosynthesis > photophosphorylation > chlororespiration > NADH dehydrogenase-like (NDH) complex > lumen subcomplex L > component PnsL5 (1)

Photosynthesis > photophosphorylation > chlororespiration > NADH dehydrogenase-like (NDH) complex > lumen subcomplex L > component PnsL1 (1):
LOC117839006

Photosynthesis > photophosphorylation > chlororespiration > NADH dehydrogenase-like (NDH) complex > lumen subcomplex L > component PnsL2/PQL1 (1):
- LOC117849455 (photosynthetic NDH subunit of lumenal location 2, chloroplastic)

Photosynthesis > photophosphorylation > chlororespiration > NADH dehydrogenase-like (NDH) complex > lumen subcomplex L > component PnsL3/PQL2 (1):
LOC117845233

Photosynthesis > photophosphorylation > chlororespiration > NADH dehydrogenase-like (NDH) complex > lumen subcomplex L > component PnsL4 (1):
- LOC117849018 (photosynthetic NDH subunit of lumenal location 4, chloroplastic)

Photosynthesis > photophosphorylation > chlororespiration > NADH dehydrogenase-like (NDH) complex > lumen subcomplex L > component PnsL5 (1):
LOC117848252
